A KEGG organism pathway
Organism: Cucumis sativus (cucumber) (Eukaryotes > Plants > Eudicots > Cucumber family)
Derived from the reference map by orthology, which does not show that the pathway is active here.

## Reaction sequence 1 (genes listed for only part of it)
1) (9Z,12Z,15Z)-Octadecatrienoic acid => 13(S)-HPOT. (9Z,12Z,15Z)-Octadecatrienoic acid + Oxygen <=> 13(S)-HPOT (R07869, EC 1.13.11.12). Catalysed by lipoxygenase: 101204952, 101209041, 101209343, 101209531, 101214639, 101214880, 101215361, 101215600, 101215837, 101216079, 101216318, 101216566, 101222906.
2) 13(S)-HPOT => (9Z,15Z)-(13S)-12,13-Epoxyoctadeca-9,11,15-trienoic acid. 13(S)-HPOT <=> (9Z,15Z)-(13S)-12,13-Epoxyoctadeca-9,11,15-trienoic acid + H2O (R07863, EC 4.2.1.92). Catalysed by hydroperoxide dehydratase: HPL (101211324), 101211574, AOS (101221732).
3) (9Z,15Z)-(13S)-12,13-Epoxyoctadeca-9,11,15-trienoic acid <=> (9S,13S,15Z)-12-Oxophyto-10,15-dienoate (R03402, EC 5.3.99.6). Catalysed by allene oxide cyclase: 101213826, 101222233.
4) (9S,13S,15Z)-12-Oxophyto-10,15-dienoate => (9S,13S,15Z)-12-Oxo-10,11-dihydrophyto-15-enoate. (9S,13S,15Z)-12-Oxo-10,11-dihydrophyto-15-enoate + NADP+ <=> (9S,13S,15Z)-12-Oxophyto-10,15-dienoate + NADPH + H+ (R03401, EC 1.3.1.42). Catalysed by 12-oxophytodienoic acid reductase: 101203714, 101207593, 101209722, 101218180, 101218965.
5) (9S,13S,15Z)-12-Oxo-10,11-dihydrophyto-15-enoate => OPC8-CoA. ATP + (9S,13S,15Z)-12-Oxo-10,11-dihydrophyto-15-enoate + CoA <=> AMP + Diphosphate + OPC8-CoA (R07887, EC 6.2.1.-). Catalysed by OPC-8:0 CoA ligase 1: 101206690, 101221396.
6) OPC8-CoA => trans-2-Enoyl-OPC8-CoA. OPC8-CoA + FAD <=> trans-2-Enoyl-OPC8-CoA + FADH2 (R07888, EC 1.3.3.6). Catalysed by acyl-CoA oxidase: 101209181, 101218159, 101220632, 101222521, 116406107.
7) trans-2-Enoyl-OPC8-CoA => 3-Oxo-OPC8-CoA. 3-Hydroxy-OPC8-CoA <=> trans-2-Enoyl-OPC8-CoA + H2O (R07889, EC 4.2.1.17). Catalysed by enoyl-CoA hydratase/3-hydroxyacyl-CoA dehydrogenase: 101209359, 101210295, 101218899. Alternatively: 3-Hydroxy-OPC8-CoA + NAD+ <=> 3-Oxo-OPC8-CoA + NADH + H+ (R07890, EC 1.1.1.211, 1.1.1.35). Catalysed by enoyl-CoA hydratase/3-hydroxyacyl-CoA dehydrogenase: 101209359, 101210295, 101218899.
8) 3-Oxo-OPC8-CoA => OPC6-CoA. OPC6-CoA + Acetyl-CoA <=> CoA + 3-Oxo-OPC8-CoA (R07891, EC 2.3.1.16). Catalysed by acetyl-CoA acyltransferase 1: 101208182, 101212301, 101217710.
9) OPC6-CoA => trans-2-Enoyl-OPC6-CoA. OPC6-CoA + FAD <=> trans-2-Enoyl-OPC6-CoA + FADH2 (R07892, EC 1.3.3.6). Catalysed by acyl-CoA oxidase: 101209181, 101218159, 101220632, 101222521, 116406107.
10) trans-2-Enoyl-OPC6-CoA => 3-Oxo-OPC6-CoA. 3-Hydroxy-OPC6-CoA <=> trans-2-Enoyl-OPC6-CoA + H2O (R07893, EC 4.2.1.17). Catalysed by enoyl-CoA hydratase/3-hydroxyacyl-CoA dehydrogenase: 101209359, 101210295, 101218899. Alternatively: 3-Hydroxy-OPC6-CoA + NAD+ <=> 3-Oxo-OPC6-CoA + NADH + H+ (R07894, EC 1.1.1.211, 1.1.1.35). Catalysed by enoyl-CoA hydratase/3-hydroxyacyl-CoA dehydrogenase: 101209359, 101210295, 101218899.
11) 3-Oxo-OPC6-CoA => OPC4-CoA. OPC4-CoA + Acetyl-CoA <=> CoA + 3-Oxo-OPC6-CoA (R07895, EC 2.3.1.16). Catalysed by acetyl-CoA acyltransferase 1: 101208182, 101212301, 101217710.
12) OPC4-CoA => trans-2-Enoyl-OPC4-CoA. OPC4-CoA + FAD <=> trans-2-Enoyl-OPC4-CoA + FADH2 (R07896, EC 1.3.3.6). Catalysed by acyl-CoA oxidase: 101209181, 101218159, 101220632, 101222521, 116406107.
13) trans-2-Enoyl-OPC4-CoA => 3-Oxo-OPC4-CoA. 3-Hydroxy-OPC4-CoA <=> trans-2-Enoyl-OPC4-CoA + H2O (R07897, EC 4.2.1.17). Catalysed by enoyl-CoA hydratase/3-hydroxyacyl-CoA dehydrogenase: 101209359, 101210295, 101218899. Alternatively: 3-Hydroxy-OPC4-CoA + NAD+ <=> 3-Oxo-OPC4-CoA + NADH + H+ (R07898, EC 1.1.1.211, 1.1.1.35). Catalysed by enoyl-CoA hydratase/3-hydroxyacyl-CoA dehydrogenase: 101209359, 101210295, 101218899.
14) 3-Oxo-OPC4-CoA => (+)-7-Isojasmonic acid CoA. (+)-7-Isojasmonic acid CoA + Acetyl-CoA <=> CoA + 3-Oxo-OPC4-CoA (R07899, EC 2.3.1.16). Catalysed by acetyl-CoA acyltransferase 1: 101208182, 101212301, 101217710.
15) (+)-7-Isojasmonic acid CoA => (+)-7-Isojasmonic acid. Reaction R07902. No gene is listed for this step.

## Further reactions
  (9Z,12Z,15Z)-Octadecatrienoic acid => 9(S)-HPOT. (9Z,12Z,15Z)-Octadecatrienoic acid + Oxygen <=> 9(S)-HPOT (R07864, EC 1.13.11.12). Catalysed by lipoxygenase: 101204952, 101209041, 101209343, 101209531, 101214639, 101214880, 101215361, 101215600, 101215837, 101216079, 101216318, 101216566, 101222906.
  9(S)-HPOT => 9,10-EOT. 9(S)-HPOT <=> 9,10-EOT + H2O (R07865, EC 4.2.1.92). Catalysed by hydroperoxide dehydratase: HPL, 101211574, AOS.
  9(S)-HPOT => 3,6-Nonadienal + 9-Oxononanoic acid. 9(S)-HPOT <=> 9-Oxononanoic acid + 3,6-Nonadienal (R07868). Catalysed by hydroperoxide lyase: 101223126.
  (9Z,12Z,15Z)-Octadecatrienoic acid => 2(R)-HPOT. (9Z,12Z,15Z)-Octadecatrienoic acid + Oxygen <=> 2(R)-HPOT (R12775, EC 1.13.11.92). Catalysed by fatty acid alpha-dioxygenase: 101206631, 101218397, 101218599, 101218631.
  13(S)-HPOT => 3-Hexenal + 12-Oxo-9(Z)-dodecenoic acid. 13(S)-HPOT <=> 12-Oxo-9(Z)-dodecenoic acid + 3-Hexenal (R07870). Catalysed by hydroperoxide lyase: 101223126.
  3-Hexenal => 3-Hexenol. 3-Hexenal + NADH + H+ <=> 3-Hexenol + NAD+ (R10783, EC 1.1.1.1). Catalysed by alcohol dehydrogenase class-P: 101206036, 101209854, 101210776, 101212994, 116405020.
  9-Hydroxy-12-oxo-10(E),15(Z)-octadecadienoic acid => 9-Hydroxy-12-oxo-15(Z)-octadecenoic acid. 9-Hydroxy-12-oxo-10(E),15(Z)-octadecadienoic acid + NADPH + H+ <=> 9-Hydroxy-12-oxo-15(Z)-octadecenoic acid + NADP+ (R12141, EC 1.3.1.-). Catalysed by chloroplastic oxoene reductase: 101208825, 101209067.
  (-)-Jasmonic acid => Methyl jasmonate. S-Adenosyl-L-methionine + (-)-Jasmonic acid <=> S-Adenosyl-L-homocysteine + Methyl jasmonate (R05759, EC 2.1.1.141). Catalysed by jasmonate O-methyltransferase: 101211109, 101220850.
  Phosphatidylcholine => (9Z,12Z,15Z)-Octadecatrienoic acid. Phosphatidylcholine + H2O <=> 1-Acyl-sn-glycero-3-phosphocholine + (9Z,12Z,15Z)-Octadecatrienoic acid (R07859, EC 3.1.1.4). Catalysed by secretory phospholipase A2: 101203184; TAG lipase / steryl ester hydrolase / phospholipase A2 / LPA acyltransferase: 101220288.
  Phosphatidylcholine => (9Z,12Z,15Z)-Octadecatrienoic acid. Phosphatidylcholine + H2O <=> 2-Acyl-sn-glycero-3-phosphocholine + (9Z,12Z,15Z)-Octadecatrienoic acid (R07860, EC 3.1.1.32). Catalysed by phospholipase A1: 101220804; phospholipase A1: 101218290, 101219898.

## Compounds on the reference map, across all species
Phosphatidylcholine; (9S,13S,15Z)-12-Oxophyto-10,15-dienoate; (9Z,15Z)-(13S)-12,13-Epoxyoctadeca-9,11,15-trienoic acid; (9S,13S,15Z)-12-Oxo-10,11-dihydrophyto-15-enoate; 13(S)-HPOT; (9Z,12Z,15Z)-Octadecatrienoic acid; (-)-Jasmonic acid; 3-Hexenol; Methyl jasmonate; Stearidonic acid; Traumatic acid; Traumatin; 3-Hexenal; 12-Oxo-9(Z)-dodecenoic acid; 13(S)-HOT; (+)-7-Isojasmonic acid; (+)-7-Isomethyljasmonate; Etherolenic acid; Colnelenic acid; 9(S)-HPOT; 9-Oxononanoic acid; 3,6-Nonadienal; 9,10-EOT; 10-OPDA; 9(S)-HOT; OPC8-CoA; trans-2-Enoyl-OPC8-CoA; 3-Oxo-OPC8-CoA; OPC6-CoA; trans-2-Enoyl-OPC6-CoA; 3-Oxo-OPC6-CoA; OPC4-CoA; trans-2-Enoyl-OPC4-CoA; 3-Oxo-OPC4-CoA; (+)-7-Isojasmonic acid CoA; 2(R)-HPOT; 2(R)-HOT; Heptadecatrienal; Norlinolenic acid; Volicitin; 17-Hydroxylinolenic acid; (3Z)-Hex-3-en-1-yl acetate; 9-Hydroxy-12-oxo-10(E),15(Z)-octadecadienoic acid; 9-Hydroxy-12-oxo-15(Z)-octadecenoic acid

This pathway is alpha-Linolenic acid metabolism - Cucumis sativus (cucumber).
KEGG pathway csv00592
Class: Metabolism > Lipid metabolism

## Modules complete in this genome
  Jasmonic acid biosynthesis (M00113)
